EMBL GEMs Lamprocystis purpurea DSM 4197: Inorganic Ion Transport and Metabolism
Organism: Lamprocystis purpurea DSM 4197
30 reactions and 35 genes.
The model file names no subsystems; reactions are grouped by the subsystem or pathway that their identifiers have in BiGG, VMH, KEGG or MetaCyc, so a group may be only a fragment of its pathway.

1. Chloride transport out via proton antiport (2:1) (periplasm)
   H+ [cytosol] + 2 Chloride [periplasm] -> 2 Chloride [cytosol] + H+ [periplasm]
   Genes: WP_020503672.1 or WP_020503942.1

2. Fe-enterobactin transport via ABC system (periplasm), EC 3.6.3.34
   ATP [cytosol] + H2O [cytosol] + Fe-enterobactin [periplasm] -> ADP [cytosol] + Fe-enterobactin [cytosol] + H+ [cytosol] + Phosphate [cytosol]

3. Fe-enterobactin reduction (Fe(III)-unloading)
   Flavin adenine dinucleotide reduced + 2 Fe-enterobactin -> 2 Enterochelin + Flavin adenine dinucleotide oxidized + 2 Fe2+ + 2 H+  (cytosol)

4. Iron (Fe+2) transport out via proton antiport (periplasm)
   Fe2+ [cytosol] + H+ [periplasm] -> H+ [cytosol] + Fe2+ [periplasm]
   Genes: WP_026199521.1

5. Iron (II) transport via ABC system (periplasm)
   ATP [cytosol] + H2O [cytosol] + Fe2+ [periplasm] -> ADP [cytosol] + Fe2+ [cytosol] + H+ [cytosol] + Phosphate [cytosol]
   Genes: WP_020506708.1

6. Enterochelin transport (secretion periplasm)
   Enterochelin [periplasm] + H+ [periplasm] -> H+ [cytosol] + Enterochelin [extracellular space]
   Genes: WP_026199870.1

7. Magnesium (+2) transport in via diffusion
   Magnesium [periplasm] -> Magnesium [cytosol]
   Genes: WP_083924716.1

8. Magnesium (Mg+2) ABC transporter (ubtake, periplasm), EC 3.6.3.2
   ATP [cytosol] + H2O [cytosol] + Magnesium [periplasm] -> ADP [cytosol] + H+ [cytosol] + Magnesium [cytosol] + Phosphate [cytosol]
   Genes: WP_020504348.1 or WP_020507151.1

9. Manganese (Mn+2) transport out via proton antiport (periplasm)
   Mn2+ [cytosol] + H+ [periplasm] -> H+ [cytosol] + Mn2+ [periplasm]
   Genes: WP_020506712.1 or WP_026199521.1

10. Molybdate transport via ABC system (periplasm), EC 3.6.3.29
   ATP [cytosol] + H2O [cytosol] + Molybdate [periplasm] -> ADP [cytosol] + H+ [cytosol] + Molybdate [cytosol] + Phosphate [cytosol]
   Genes: WP_020504460.1 and WP_020504461.1 and WP_020504462.1

11. Nitrious oxide transport (diffusion)
   Nitrous oxide [periplasm] <-> Nitrous oxide [cytosol]
   Genes: none (spontaneous)

12. Sodium transport out via proton antiport (cytoplasm to periplasm)
   Sodium [cytosol] + H+ [periplasm] -> H+ [cytosol] + Sodium [periplasm]
   Genes: WP_020503187.1 or WP_020504427.1

13. Ammonia reversible transport (periplasm)
   Ammonium [periplasm] <-> Ammonium [cytosol]
   Genes: WP_020506487.1 (can also be spontaneous)

14. NO transport (diffusion)
   Nitric oxide [periplasm] <-> Nitric oxide [cytosol]
   Genes: none (spontaneous)

15. Phosphate reversible transport via symport (periplasm)
   H+ [periplasm] + Phosphate [periplasm] <-> H+ [cytosol] + Phosphate [cytosol]
   Genes: WP_020507922.1

16. Phosphate transport via ABC system (uptake, periplasm), EC 3.6.3.27
   ATP [cytosol] + H2O [cytosol] + Phosphate [periplasm] -> ADP [cytosol] + H+ [cytosol] + 2 Phosphate [cytosol]
   Genes: WP_020506808.1 and WP_020506809.1 and WP_020506810.1 and WP_026199631.1

17. Sulfate transport via ABC system (periplasm), EC 3.6.3.25
   ATP [cytosol] + H2O [cytosol] + Sulfate [periplasm] -> ADP [cytosol] + H+ [cytosol] + Phosphate [cytosol] + Sulfate [cytosol]
   Genes: (WP_020504460.1 and WP_020504461.1 and WP_020504462.1) or (WP_020504996.1 and WP_020504997.1 and WP_020504998.1 and WP_020504999.1)

18. Cadmium (Cd+2) transport out via proton antiport (periplasm)
   Cadmium [cytosol] + H+ [periplasm] -> H+ [cytosol] + Cadmium [periplasm]
   Genes: WP_020506712.1 or WP_026199521.1

19. Cadmium (+2) transport in via permease (no H+)
   Cadmium [periplasm] -> Cadmium [cytosol]

20. Cobalt (Co+2) transport out via proton antiport (periplasm)
   Co2+ [cytosol] + H+ [periplasm] -> H+ [cytosol] + Co2+ [periplasm]
   Genes: WP_020506712.1 or WP_026199521.1

21. Cobalt transport in via permease (no H+)
   Co2+ [periplasm] -> Co2+ [cytosol]
   Genes: WP_083924716.1

22. Copper (Cu+2) ABC transporter (periplasm), EC 3.6.3.4
   ATP [cytosol] + Cu2+ [cytosol] + H2O [cytosol] -> ADP [cytosol] + H+ [cytosol] + Phosphate [cytosol] + Cu2+ [periplasm]
   Genes: WP_020508055.1

23. Copper transport in via permease (no H+)
   Cu2+ [periplasm] -> Cu2+ [cytosol]

24. Potassium ABC transporter (periplasm), EC 3.6.3.12
   ATP [cytosol] + H2O [cytosol] + Potassium [periplasm] -> ADP [cytosol] + H+ [cytosol] + Potassium [cytosol] + Phosphate [cytosol]
   Genes: WP_020507044.1 and WP_020507046.1 and WP_026199678.1

25. Potassium transport out via proton antiport (periplasm)
   Potassium [cytosol] + H+ [periplasm] -> H+ [cytosol] + Potassium [periplasm]
   Genes: WP_020506489.1 or WP_020508273.1

26. Potassium transport in via proton symport (periplasm)
   H+ [periplasm] + Potassium [periplasm] -> H+ [cytosol] + Potassium [cytosol]
   Genes: WP_020502832.1 or (WP_020502832.1 and WP_040526790.1)

27. Nickle (Ni+2) transport out via proton antiport (periplasm)
   Nickel [cytosol] + H+ [periplasm] -> H+ [cytosol] + Nickel [periplasm]
   Genes: WP_020506712.1 or WP_026199521.1

28. Nickel (+2) transport in via permease (no H+)
   Nickel [periplasm] -> Nickel [cytosol]
   Genes: WP_083924716.1

29. Zinc (Zn+2) transport out via proton antiport (periplasm)
   Zinc [cytosol] + H+ [periplasm] -> H+ [cytosol] + Zinc [periplasm]
   Genes: WP_020506712.1 or WP_026199521.1

30. Zinc (Zn+2) transport via ABC system (periplasm), EC 3.6.3.5
   ATP [cytosol] + H2O [cytosol] + Zinc [periplasm] -> ADP [cytosol] + H+ [cytosol] + Phosphate [cytosol] + Zinc [cytosol]
   Genes: WP_020508496.1 and WP_020508497.1 and WP_020508498.1